# Carbon fixation pathways in prokaryotes - Telluria mixta
KEGG pathway tmj00720
Organism: Telluria mixta (Prokaryotes > Bacteria > Betaproteobacteria > Telluria)
Derived from the reference map by orthology, which does not show that the pathway is active here.
Class: Metabolism > Energy metabolism

Phosphate acetyltransferase-acetate kinase pathway, acetyl-CoA => acetate (module M00579, complete in this genome)
Step 1: Acetyl-CoA <=> Acetyl phosphate. Acetyl-CoA + Orthophosphate <=> CoA + Acetyl phosphate (R00230, EC 2.3.1.8). Catalysed by phosphate acetyltransferase: P0M04_22645.
Step 2: Acetyl phosphate <=> Acetate. ATP + Acetate <=> ADP + Acetyl phosphate (R00315, EC 2.7.2.1). Catalysed by acetate kinase: P0M04_22640.

Reductive citrate cycle (Arnon-Buchanan cycle) (module M00173, partly present)
Step 1: Acetyl-CoA => Pyruvate. Reaction R01196 or R10866. No gene is listed for this step.
Step 2: Pyruvate => Phosphoenolpyruvate. ATP + Pyruvate + H2O <=> AMP + Phosphoenolpyruvate + Orthophosphate (R00199, EC 2.7.9.2). Catalysed by pyruvate, water dikinase: ppsA (P0M04_19300), ppsA (P0M04_21840).
Step 3: Phosphoenolpyruvate => Oxaloacetate. Orthophosphate + Oxaloacetate <=> H2O + Phosphoenolpyruvate + CO2 (R00345, EC 4.1.1.31). Catalysed by phosphoenolpyruvate carboxylase: ppc (P0M04_16990), ppc (P0M04_31835).
Step 4: Oxaloacetate => (S)-Malate. (S)-Malate + NAD+ <=> Oxaloacetate + NADH + H+ (R00342, EC 1.1.1.37). Catalysed by malate dehydrogenase: P0M04_17160.
Step 5: (S)-Malate <=> Fumarate. (S)-Malate <=> Fumarate + H2O (R01082, EC 4.2.1.2). Catalysed by fumarate hydratase, class I: P0M04_01850; fumarate hydratase, class II: fumC (P0M04_00915).
Step 6: Fumarate <=> Succinate. Quinone + Succinate <=> Hydroquinone + Fumarate (R02164, EC 1.3.5.1). Catalysed by succinate dehydrogenase flavoprotein subunit: sdhA (P0M04_17180), sdhA (P0M04_27225); succinate dehydrogenase iron-sulfur subunit: P0M04_17185, P0M04_27220; succinate dehydrogenase cytochrome b subunit: sdhC (P0M04_17170), sdhC (P0M04_27235); succinate dehydrogenase membrane anchor subunit: sdhD (P0M04_17175), sdhD (P0M04_27230).
Step 7: Succinate => Succinyl-CoA. ATP + Succinate + CoA <=> ADP + Orthophosphate + Succinyl-CoA (R00405, EC 6.2.1.5). Catalysed by succinyl-CoA synthetase alpha subunit: sucD (P0M04_11750); succinyl-CoA synthetase beta subunit: sucC (P0M04_11745).
Step 8: Succinyl-CoA => 2-Oxoglutarate. Reaction R01197. No gene is listed for this step.
Step 9: 2-Oxoglutarate => Isocitrate. Isocitrate + NADP+ <=> 2-Oxoglutarate + CO2 + NADPH + H+ (R00267, EC 1.1.1.42). Catalysed by isocitrate dehydrogenase: icd (P0M04_00215), P0M04_14365.
Step 10: Isocitrate => cis-Aconitate. Isocitrate <=> cis-Aconitate + H2O (R01900, EC 4.2.1.3). Catalysed by aconitate hydratase: acnA (P0M04_17145); aconitate hydratase 2 / 2-methylisocitrate dehydratase: P0M04_19740.
Step 11: cis-Aconitate => Citrate. Citrate <=> cis-Aconitate + H2O (R01325, EC 4.2.1.3). Catalysed by aconitate hydratase: acnA; aconitate hydratase 2 / 2-methylisocitrate dehydratase: P0M04_19740.
Step 12: Citrate => (3S)-Citryl-CoA. Reaction R01322. No gene is listed for this step.
Step 13: (3S)-Citryl-CoA => Oxaloacetate + Acetyl-CoA. Reaction R00354. No gene is listed for this step.

Further reactions
- Acetyl-CoA => Malonyl-CoA. ATP + Acetyl-CoA + HCO3- <=> ADP + Orthophosphate + Malonyl-CoA (R00742, EC 6.4.1.2). Catalysed by acetyl-CoA carboxylase, biotin carboxylase subunit: accC (P0M04_12805); acetyl-CoA carboxylase carboxyl transferase subunit alpha: P0M04_30765; acetyl-CoA carboxylase carboxyl transferase subunit beta: accD (P0M04_16690); acetyl-CoA carboxylase biotin carboxyl carrier protein: accB (P0M04_12810).
- Acetoacetyl-CoA => Acetyl-CoA. 2 Acetyl-CoA <=> CoA + Acetoacetyl-CoA (R00238, EC 2.3.1.9). Catalysed by acetyl-CoA C-acetyltransferase: P0M04_08520, P0M04_09660, P0M04_09695, P0M04_22200.
- 10-Formyltetrahydrofolate => 5,10-Methenyltetrahydrofolate. 5,10-Methenyltetrahydrofolate + H2O <=> 10-Formyltetrahydrofolate + H+ (R01655, EC 3.5.4.9). Catalysed by methylenetetrahydrofolate dehydrogenase (NADP+) / methenyltetrahydrofolate cyclohydrolase: folD (P0M04_14260).
- 5,10-Methenyltetrahydrofolate => 5,10-Methylenetetrahydrofolate. 5,10-Methylenetetrahydrofolate + NADP+ <=> 5,10-Methenyltetrahydrofolate + NADPH (R01220, EC 1.5.1.5). Catalysed by methylenetetrahydrofolate dehydrogenase (NADP+) / methenyltetrahydrofolate cyclohydrolase: folD.
- 5,10-Methylenetetrahydrofolate => 5-Methyltetrahydrofolate. 5-Methyltetrahydrofolate + NAD+ <=> 5,10-Methylenetetrahydrofolate + NADH + H+ (R07168, EC 1.5.1.54). Catalysed by methylenetetrahydrofolate reductase (NADH): metF (P0M04_07775).
- Acetate => Acetyl-CoA. ATP + Acetate + CoA <=> AMP + Diphosphate + Acetyl-CoA (R00235, EC 6.2.1.1). Catalysed by acetyl-CoA synthetase: acs (P0M04_01840), P0M04_20430.

Modules complete in this genome
- Phosphate acetyltransferase-acetate kinase pathway, acetyl-CoA => acetate (M00579)
